# Coenzyme metabolism > biotin synthesis > 7-keto-8-aminopelargonic acid (KAPA) synthase

Organism: Galdieria sulphuraria
Source: MapMan bin assignment (Mercator4 X4, Ensembl Plants 39)

Genes assigned to this bin (1):
- Gasu_17650 (glycine C-acetyltransferase)

Identifier: 7.6.1
Parent bin: Coenzyme metabolism > biotin synthesis
